Gut microbiome atlas model msp_0356: Benzoate degradation
Organism: unclassified Clostridiales 5 (metagenomic species pangenome msp_0356)
10 reactions.
The model file names no subsystems; reactions are grouped by the subsystem or pathway that their identifiers have in BiGG, VMH, KEGG or MetaCyc, so a group may be only a fragment of its pathway.

1. 4-hydroxybenzoate,NADH:oxygen oxidoreductase (3-hydroxylating), EC 1.14.13.2, 1.14.13.33
   NADPH + O2 + H+ + 4-Hydroxybenzoate -> H2O + NADP + Protocatechuate  (cytosol)

2. Protocatechuate:oxygen 3,4-oxidoreductase (decyclizing), EC 1.13.11.3
   O2 + Protocatechuate -> 2 H+ + 3-Carboxy-cis,cis-muconate  (cytosol)

3. 2-Carboxy-2,5-dihydro-5-oxofuran-2-acetate lyase (decyclizing), EC 5.5.1.2
   4-Carboxymuconolactone <-> H+ + 3-Carboxy-cis,cis-muconate  (cytosol)

4. (S)-3-Hydroxybutanoyl-CoA:NADP+ oxidoreductase, EC 1.1.1.157
   NADPH + H+ + Acetoacetyl-CoA -> NADP + (S)-3-Hydroxybutyryl-CoA  (cytosol)

5. 2-hydroxymuconic semi-aldehyde, EC 3.7.1.9
   H2O + 2-Hydroxymuconic semialdehyde -> Formate + H+ + Oxopent-4-enoate  (cytosol)

6. 4-Carboxymuconolactone carboxy-lyase, EC 4.1.1.44
   H+ + 4-Carboxymuconolactone <-> CO2 + 3-oxoadipate-enol-lactone  (cytosol)

7. 4-Carboxymethylbut-3-en-4-olide enol-lactonohydrolase, EC 3.1.1.24
   H2O + 3-oxoadipate-enol-lactone -> H+ + 3-Oxoadipate  (cytosol)

8. Succinyl-CoA:3-oxoadipate CoA-transferase, EC 2.8.3.6
   Succinyl-CoA + 3-Oxoadipate <-> Succinate + 3-Oxoadipyl-CoA  (cytosol)

9. pimeloyl-CoA:NAD+ oxidoreductase, EC 1.3.1.62
   NADH + H+ + 6-Carboxyhex-2-enoyl-CoA -> NAD + Pimeloyl-CoA  (cytosol)

10. rxn03864, EC 1.1.1.-
   NADH + H+ + 2-Oxocyclohexane-1-carbonyl-CoA -> NAD + 2-Hydroxycyclohexane-1-carboxyl-CoA  (cytosol)